Organism: Enterovibrio coralii. Proteins placed by automatic annotation (unreviewed entries).

Sub-pathway: dTMP from thymine
Step 1 of 2: thymidine phosphorylase (EC 2.4.2.4); pyrimidine-nucleoside phosphorylase (EC 2.4.2.2). Genes: deoA (ATN88_12300, A0A135I2N1)
  thymidine + phosphate = 2-deoxy-alpha-D-ribose 1-phosphate + thymine [RHEA:16037]

Pathway: dTMP biosynthesis via salvage pathway (pyrimidine metabolism) in Enterovibrio coralii.
